A KEGG organism pathway
Organism: Desulfobaculum bizertense (Prokaryotes > Bacteria > Thermodesulfobacteriota > Desulfobaculum)
Projected from a reference pathway through KEGG orthologs, so not all of it need apply to this organism.

## Reactions
- L-Tyrosine <=> 3-(4-Hydroxyphenyl)pyruvate. L-Tyrosine + 2-Oxoglutarate <=> 3-(4-Hydroxyphenyl)pyruvate + L-Glutamate (R00734, EC 2.6.1.1, 2.6.1.9). Catalysed by aspartate aminotransferase: LWC08_11390; histidinol-phosphate aminotransferase: hisC (LWC08_10815); aspartate aminotransferase: LWC08_14725.
- 2,4-Dihydroxyhept-2-enedioate => Succinate semialdehyde. Succinate semialdehyde + Pyruvate <=> 2,4-Dihydroxyhept-2-enedioate (R01647, EC 4.1.2.52). Catalysed by 4-hydroxy-2-oxoheptanedioate aldolase: LWC08_01565.
- 3,4-Dihydroxyphenylethyleneglycol <=> 3,4-Dihydroxymandelaldehyde. 3,4-Dihydroxyphenylethyleneglycol + NAD+ <=> 3,4-Dihydroxymandelaldehyde + NADH + H+ (R04880, EC 1.1.1.1). Catalysed by alcohol dehydrogenase: LWC08_06265; alcohol dehydrogenase: LWC08_06280, LWC08_06285.

The pathway described above: Tyrosine metabolism - Desulfobaculum bizertense
KEGG pathway pbiz00350
Class: Metabolism > Amino acid metabolism
